IMP biosynthesis via de novo pathway in Pulveribacter suum

Class: Purine metabolism. Proteins placed by automatic annotation (unreviewed entries).

Sub-pathway: IMP from 5-formamido-1-(5-phospho-D-ribosyl)imidazole-4-carboxamide
Step 1 of 1: IMP cyclohydrolase (EC 3.5.4.10); phosphoribosylaminoimidazolecarboxamide formyltransferase (EC 2.1.2.3). Genes: purH (C7H73_04495, A0A2P1NIW9)
  IMP + H2O = 5-formamido-1-(5-phospho-D-ribosyl)imidazole-4-carboxamide [RHEA:18445]
  (6R)-10-formyltetrahydrofolate + 5-amino-1-(5-phospho-beta-D-ribosyl)imidazole-4-carboxamide = 5-formamido-1-(5-phospho-D-ribosyl)imidazole-4-carboxamide + (6S)-5,6,7,8-tetrahydrofolate [RHEA:22192]

Sub-pathway: N(1)-(5-phospho-D-ribosyl)glycinamide from 5-phospho-alpha-D-ribose 1-diphosphate
Step 1 of 2: amidophosphoribosyltransferase (EC 2.4.2.14). Genes: purF (C7H73_07470, A0A2P1NKH4)
  5-phospho-beta-D-ribosylamine + L-glutamate + diphosphate = 5-phospho-alpha-D-ribose 1-diphosphate + L-glutamine + H2O [RHEA:14905]
Step 2 of 2: phosphoribosylamine--glycine ligase (EC 6.3.4.13). Genes: purD (C7H73_08550, A0A2P1NKW6)
  5-phospho-beta-D-ribosylamine + glycine + ATP = N(1)-(5-phospho-beta-D-ribosyl)glycinamide + ADP + phosphate + H(+) [RHEA:17453]

Sub-pathway: N(2)-formyl-N(1)-(5-phospho-D-ribosyl)glycinamide from N(1)-(5-phospho-D-ribosyl)glycinamide (10-formyl THF route)
Step 1 of 1: phosphoribosylglycinamide formyltransferase 1 (EC 2.1.2.2). Genes: purN (C7H73_05340, A0A2P1NJD0)
  N(1)-(5-phospho-beta-D-ribosyl)glycinamide + (6R)-10-formyltetrahydrofolate = N(2)-formyl-N(1)-(5-phospho-beta-D-ribosyl)glycinamide + (6S)-5,6,7,8-tetrahydrofolate + H(+) [RHEA:15053]

Sub-pathway: 5-amino-1-(5-phospho-D-ribosyl)imidazole from N(2)-formyl-N(1)-(5-phospho-D-ribosyl)glycinamide
Step 1 of 2: phosphoribosylformylglycinamidine synthase (EC 6.3.5.3). Genes: purL (C7H73_10495, A0A2P1NLW8)
  N(2)-formyl-N(1)-(5-phospho-beta-D-ribosyl)glycinamide + L-glutamine + ATP + H2O = 2-formamido-N(1)-(5-O-phospho-beta-D-ribosyl)acetamidine + L-glutamate + ADP + phosphate + H(+) [RHEA:17129]
Step 2 of 2: phosphoribosylformylglycinamidine cyclo-ligase (EC 6.3.3.1). Genes: purM (C7H73_06435, A0A2P1NJY5)
  2-formamido-N(1)-(5-O-phospho-beta-D-ribosyl)acetamidine + ATP = 5-amino-1-(5-phospho-beta-D-ribosyl)imidazole + ADP + phosphate + H(+) [RHEA:23032]

Sub-pathway: 5-amino-1-(5-phospho-D-ribosyl)imidazole-4-carboxylate from 5-amino-1-(5-phospho-D-ribosyl)imidazole (N5-CAIR route)
Step 1 of 2: 5-(carboxyamino)imidazole ribonucleotide synthase (EC 6.3.4.18). Genes: purK (C7H73_03050, A0A2P1NI76)
  5-amino-1-(5-phospho-beta-D-ribosyl)imidazole + hydrogencarbonate + ATP = 5-carboxyamino-1-(5-phospho-D-ribosyl)imidazole + ADP + phosphate + 2 H(+) [RHEA:19317]
Step 2 of 2: 5-(carboxyamino)imidazole ribonucleotide mutase (EC 5.4.99.18). Genes: purE (C7H73_03055, A0A2P1NI85)
  5-carboxyamino-1-(5-phospho-D-ribosyl)imidazole + H(+) = 5-amino-1-(5-phospho-D-ribosyl)imidazole-4-carboxylate [RHEA:13193]

Sub-pathway: 5-amino-1-(5-phospho-D-ribosyl)imidazole-4-carboxamide from 5-amino-1-(5-phospho-D-ribosyl)imidazole-4-carboxylate
Step 1 of 2: phosphoribosylaminoimidazolesuccinocarboxamide synthase (EC 6.3.2.6). Genes: purC (C7H73_03070, A0A2P1NID8)
  5-amino-1-(5-phospho-D-ribosyl)imidazole-4-carboxylate + L-aspartate + ATP = (2S)-2-[5-amino-1-(5-phospho-beta-D-ribosyl)imidazole-4-carboxamido]succinate + ADP + phosphate + 2 H(+) [RHEA:22628]
Step 2 of 2: adenylosuccinate lyase (EC 4.3.2.2). Genes: C7H73_02860 (A0A2P1NI46)
  (2S)-2-[5-amino-1-(5-phospho-beta-D-ribosyl)imidazole-4-carboxamido]succinate = 5-amino-1-(5-phospho-beta-D-ribosyl)imidazole-4-carboxamide + fumarate [RHEA:23920]
  N(6)-(1,2-dicarboxyethyl)-AMP = fumarate + AMP [RHEA:16853]

Sub-pathway: formate from 10-formyl-5,6,7,8-tetrahydrofolate
Step 1 of 1: formyltetrahydrofolate deformylase (EC 3.5.1.10). Genes: purU (C7H73_00345, A0A2P1NGW9)
  (6R)-10-formyltetrahydrofolate + H2O = (6S)-5,6,7,8-tetrahydrofolate + formate + H(+) [RHEA:19833]
